Organism: Chlamydomonas reinhardtii
Source: PlantRegMap
Method: promoter scan with the factor's binding motif, no further support

Genes with the motif in their promoter (563):
Cre01.g000017, Cre01.g001100, Cre01.g001150, Cre01.g001501, Cre01.g002787, Cre01.g003050, Cre01.g003100, Cre01.g003150, Cre01.g003200, Cre01.g004700, Cre01.g004750, Cre01.g005500, Cre01.g007350, Cre01.g007500, Cre01.g007550, Cre01.g008950, Cre01.g009601, Cre01.g010250, Cre01.g012126, Cre01.g013450, Cre01.g013650, Cre01.g013850, Cre01.g015250, Cre01.g015300, Cre01.g017951,
Cre01.g019700, Cre01.g019750, Cre01.g022350, Cre01.g022400, Cre01.g023150, Cre01.g024800, Cre01.g024850, Cre01.g027000, Cre01.g027150, Cre01.g028450, Cre01.g029300, Cre01.g031004, Cre01.g035300, Cre01.g036900, Cre01.g039150, Cre01.g039200, Cre01.g042800, Cre01.g044350, Cre01.g045100, Cre01.g045902, Cre01.g046052, Cre01.g046600, Cre01.g048102, Cre01.g049500, Cre01.g050850,
Cre01.g051000, Cre01.g051950, Cre01.g052000, Cre01.g055350, Cre01.g066917, Cre02.g073350, Cre02.g074550, Cre02.g078500, Cre02.g078939, Cre02.g078966, Cre02.g080400, Cre02.g081150, Cre02.g081176, Cre02.g081550, Cre02.g083750, Cre02.g085900, Cre02.g094050, Cre02.g094600, Cre02.g094650, Cre02.g095045, Cre02.g095113, Cre02.g095300, Cre02.g098650, Cre02.g100750, Cre02.g100800,
Cre02.g100876, Cre02.g100900, Cre02.g104050, Cre02.g105050, Cre02.g107350, Cre02.g107600, Cre02.g110150, Cre02.g112300, Cre02.g113626, Cre02.g114650, Cre02.g115000, Cre02.g115050, Cre02.g119850, Cre02.g141004, Cre02.g141186, Cre02.g141446, Cre02.g143550, Cre02.g143600, Cre02.g143650, Cre02.g144007, Cre02.g144750, Cre03.g144204, Cre03.g144224, Cre03.g145967, Cre03.g145987,
Cre03.g155750, Cre03.g157200, Cre03.g164000, Cre03.g164050, Cre03.g165976, Cre03.g170450, Cre03.g171200, Cre03.g176600, Cre03.g180600, Cre03.g183350, Cre03.g184000, Cre03.g184050, Cre03.g190650, Cre03.g191750, Cre03.g193600, Cre03.g196550, Cre03.g196900, Cre03.g197450, Cre03.g199087, Cre03.g199535, Cre03.g200900, Cre03.g200950, Cre03.g201050, Cre03.g201332, Cre03.g202001,
Cre03.g202113, Cre03.g204650, Cre03.g204752, Cre03.g205428, Cre03.g205809, Cre03.g205921, Cre03.g207550, Cre04.g215950, Cre04.g216000, Cre04.g217150, Cre04.g217400, Cre04.g217450, Cre04.g218900, Cre04.g219950, Cre04.g223225, Cre04.g224550, Cre04.g225176, Cre04.g226400, Cre04.g227850, Cre04.g228250, Cre04.g228550, Cre04.g229550, Cre04.g232802, Cre05.g232500, Cre05.g233300,
Cre05.g234664, Cre05.g235950, Cre05.g240100, Cre05.g241640, Cre05.g241641, Cre05.g241649, Cre05.g243602, Cre05.g244400, Cre05.g244450, Cre06.g249350, Cre06.g255600, Cre06.g259200, Cre06.g259250, Cre06.g261300, Cre06.g261350, Cre06.g265100, Cre06.g266276, Cre06.g266500, Cre06.g266550, Cre06.g266800, Cre06.g268925, Cre06.g268950, Cre06.g272450, Cre06.g274650, Cre06.g275000,
Cre06.g275100, Cre06.g277250, Cre06.g277750, Cre06.g277801, Cre06.g278110, Cre06.g278118, Cre06.g278119, Cre06.g278154, Cre06.g278156, Cre06.g278170, Cre06.g278186, Cre06.g278198, Cre06.g278229, Cre06.g278585, Cre06.g278600, Cre06.g278750, Cre06.g278800, Cre06.g280150, Cre06.g280475, Cre06.g281150, Cre06.g281650, Cre06.g282150, Cre06.g283400, Cre06.g287176, Cre06.g287750,
Cre06.g291350, Cre06.g291800, Cre06.g292315, Cre06.g296300, Cre06.g296350, Cre06.g296700, Cre06.g296750, Cre06.g298550, Cre06.g299000, Cre06.g299050, Cre06.g300326, Cre06.g300650, Cre06.g300900, Cre06.g302950, Cre06.g307551, Cre06.g307600, Cre06.g311750, Cre06.g311800, Cre07.g314300, Cre07.g314351, Cre07.g314800, Cre07.g314900, Cre07.g314950, Cre07.g315950, Cre07.g317650,
Cre07.g318750, Cre07.g322850, Cre07.g325200, Cre07.g325250, Cre07.g325740, Cre07.g325762, Cre07.g326250, Cre07.g327800, Cre07.g327850, Cre07.g327900, Cre07.g329277, Cre07.g332700, Cre07.g334650, Cre07.g334700, Cre07.g339876, Cre07.g343101, Cre07.g344550, Cre07.g344600, Cre07.g347900, Cre07.g349500, Cre07.g350000, Cre08.g358400, Cre08.g358571, Cre08.g361350, Cre08.g363400,
Cre08.g363650, Cre08.g363700, Cre08.g364351, Cre08.g368850, Cre08.g368900, Cre08.g368950, Cre08.g369600, Cre08.g369650, Cre08.g369950, Cre08.g371840, Cre08.g378500, Cre08.g382100, Cre08.g382560, Cre08.g382575, Cre08.g383650, Cre08.g383702, Cre08.g384950, Cre09.g386743, Cre09.g386900, Cre09.g386950, Cre09.g388352, Cre09.g388912, Cre09.g389600, Cre09.g391352, Cre09.g391504,
Cre09.g392900, Cre09.g392950, Cre09.g397803, Cre09.g397808, Cre09.g401775, Cre09.g403400, Cre09.g404201, Cre09.g404351, Cre09.g406400, Cre09.g406416, Cre09.g407400, Cre09.g408500, Cre09.g417000, Cre10.g419250, Cre10.g423500, Cre10.g423550, Cre10.g424450, Cre10.g424500, Cre10.g425251, Cre10.g426050, Cre10.g426152, Cre10.g430100, Cre10.g430800, Cre10.g430850, Cre10.g434850,
Cre10.g434900, Cre10.g436550, Cre10.g437829, Cre10.g437850, Cre10.g440700, Cre10.g440750, Cre10.g442041, Cre10.g442050, Cre10.g442950, Cre10.g443000, Cre10.g446800, Cre10.g447000, Cre10.g447800, Cre10.g447850, Cre10.g457850, Cre10.g458216, Cre10.g466750, Cre11.g467547, Cre11.g467604, Cre11.g467634, Cre11.g467661, Cre11.g467745, Cre11.g467772, Cre11.g475750, Cre11.g475800,
Cre11.g479200, Cre11.g480150, Cre11.g480200, Cre11.g480350, Cre11.g480750, Cre11.g480800, Cre11.g481650, Cre11.g481800, Cre11.g481833, Cre12.g488250, Cre12.g488351, Cre12.g493300, Cre12.g494600, Cre12.g499900, Cre12.g499950, Cre12.g502450, Cre12.g502600, Cre12.g505150, Cre12.g505200, Cre12.g506450, Cre12.g506500, Cre12.g508650, Cre12.g509450, Cre12.g511100, Cre12.g511150,
Cre12.g513200, Cre12.g513800, Cre12.g513852, Cre12.g514800, Cre12.g514850, Cre12.g518150, Cre12.g519651, Cre12.g522850, Cre12.g522900, Cre12.g523100, Cre12.g523150, Cre12.g524500, Cre12.g524550, Cre12.g528200, Cre12.g532314, Cre12.g532327, Cre12.g532750, Cre12.g532800, Cre12.g535500, Cre12.g537950, Cre12.g538100, Cre12.g538250, Cre12.g539181, Cre12.g540051, Cre12.g540950,
Cre12.g543300, Cre12.g543350, Cre12.g544200, Cre12.g547200, Cre12.g547500, Cre12.g547651, Cre12.g549550, Cre12.g549800, Cre12.g553000, Cre12.g553052, Cre12.g556250, Cre12.g556300, Cre12.g559554, Cre12.g560200, Cre12.g560250, Cre12.g560550, Cre13.g562062, Cre13.g562100, Cre13.g562150, Cre13.g562950, Cre13.g563050, Cre13.g563100, Cre13.g563700, Cre13.g564350, Cre13.g566400,
Cre13.g566850, Cre13.g566900, Cre13.g570150, Cre13.g573650, Cre13.g575450, Cre13.g575800, Cre13.g575850, Cre13.g576900, Cre13.g576950, Cre13.g577900, Cre13.g577950, Cre13.g578012, Cre13.g578350, Cre13.g583450, Cre13.g583935, Cre13.g583972, Cre13.g585850, Cre13.g585900, Cre13.g586950, Cre13.g587376, Cre13.g589300, Cre13.g589750, Cre13.g591800, Cre13.g605350, Cre13.g605386,
Cre14.g609010, Cre14.g611700, Cre14.g612150, Cre14.g612200, Cre14.g612850, Cre14.g613750, Cre14.g615650, Cre14.g616000, Cre14.g616550, Cre14.g616976, Cre14.g617250, Cre14.g617650, Cre14.g618000, Cre14.g618050, Cre14.g618621, Cre14.g624050, Cre14.g625150, Cre14.g627300, Cre14.g627477, Cre14.g627950, Cre14.g628533, Cre14.g629429, Cre14.g630450, Cre14.g632759, Cre14.g632767,
Cre14.g633350, Cre14.g633400, Cre14.g633850, Cre15.g634550, Cre15.g634566, Cre15.g634582, Cre15.g635300, Cre15.g636050, Cre15.g636075, Cre15.g640150, Cre15.g640650, Cre15.g640651, Cre15.g642976, Cre16.g648000, Cre16.g648050, Cre16.g651150, Cre16.g651900, Cre16.g653050, Cre16.g653100, Cre16.g653200, Cre16.g657850, Cre16.g658350, Cre16.g659350, Cre16.g663950, Cre16.g664000,
Cre16.g667353, Cre16.g670050, Cre16.g670900, Cre16.g672041, Cre16.g672150, Cre16.g672161, Cre16.g672397, Cre16.g674550, Cre16.g675950, Cre16.g676400, Cre16.g676402, Cre16.g676650, Cre16.g677150, Cre16.g678250, Cre16.g678551, Cre16.g678700, Cre16.g679900, Cre16.g682251, Cre16.g682350, Cre16.g682475, Cre16.g682600, Cre16.g682725, Cre16.g684400, Cre16.g685725, Cre16.g686173,
Cre16.g686501, Cre16.g686550, Cre16.g686600, Cre16.g687301, Cre16.g687602, Cre16.g687850, Cre16.g690130, Cre16.g690150, Cre16.g692800, Cre16.g692902, Cre16.g694250, Cre16.g694300, Cre16.g694703, Cre16.g694704, Cre17.g697934, Cre17.g697950, Cre17.g698266, Cre17.g698903, Cre17.g699400, Cre17.g700250, Cre17.g700700, Cre17.g708550, Cre17.g708600, Cre17.g710700, Cre17.g710750,
Cre17.g711401, Cre17.g713051, Cre17.g713400, Cre17.g713450, Cre17.g713500, Cre17.g713550, Cre17.g714300, Cre17.g716200, Cre17.g720528, Cre17.g725250, Cre17.g726950, Cre17.g726983, Cre17.g727050, Cre17.g729250, Cre17.g729650, Cre17.g730400, Cre17.g730450, Cre17.g730950, Cre17.g733026, Cre17.g733050, Cre17.g737351, Cre17.g737376, Cre17.g737752, Cre17.g737800, Cre17.g738300,
Cre17.g738350, Cre17.g738700, Cre17.g739150, Cre17.g739551, Cre17.g742200, Cre17.g744247, Cre17.g746547, Cre17.g746597, Cre17.g747397, Cre17.g747447, Cre24.g755847, Cre25.g756297, Cre49.g761297

Regulon: Cre11.g481800 targets
